# Solute transport > channels > VIC superfamily > voltage-gated calcium cation channel (TPC)

Organism: Magnolia biondii
Source: MapMan bin assignment (PLAZA 5.0)

Genes assigned to this bin (1):
- MBI06_g04180_MAGBIO

Identifier: 24.3.2.1
Parent bin: Solute transport > channels > VIC superfamily
